1071947.4 (emmamglass/ProbioticsAndWomensHealth): Chlorocyclohexane and chlorobenzene degradation
Organism: Pasteurella oralis
4 reactions and 1 gene.
The model file names no subsystems; reactions are grouped by the subsystem or pathway that their identifiers have in BiGG, VMH, KEGG or MetaCyc, so a group may be only a fragment of its pathway.
Identifiers like dia:Dtpsy_1592 are KEGG genes, often of other species, which seem to stand in for this genome's matching genes.

reaction | equation | compartment | EC | gene rule | PMID
1,3,4,6-Tetrachloro-1,4-cyclohexadiene chlorohydrolase | 1,3,4,6-Tetrachloro-1,4-cyclohexadiene + H2O <-> H+ + Cl- + 2,4,5-Trichloro-2,5-cyclohexadiene-1-ol | cytosol | 3.8.1.5 | dia:Dtpsy_1592 | -
LINB2-RXN | 2,4,5-Trichloro-2,5-cyclohexadiene-1-ol + H2O <-> 2,5-Dichloro-2,5-cyclohexadiene-1,4-diol + H+ + Cl- | cytosol | 3.8.1.5 | dia:Dtpsy_1592 | -
beta-hexachlorocyclohexane halidohydrolase | beta-BHC + H2O <-> beta-2,3,4,5,6-Pentachlorocyclohexanol + H+ + Cl- | cytosol | 3.8.1.5 | dia:Dtpsy_1592 | -
beta-2,3,4,5,6-Pentachlorocyclohexanol halidohydrolase | H2O + beta-2,3,4,5,6-Pentachlorocyclohexanol <-> beta-2,3,5,6-Tetrachloro-1,4-cyclohexanediol + H+ + Cl- | cytosol | 3.8.1.5 | dia:Dtpsy_1592 | -